One subsystem of EMBL GEMs Endozoicomonas montiporae CL 33, a genome-scale metabolic model of Endozoicomonas montiporae CL 33: 12 reactions and 19 genes.
The model file names no subsystems; reactions are grouped by the subsystem or pathway that their identifiers have in BiGG, VMH, KEGG or MetaCyc, so a group may be only a fragment of its pathway.

- Acetate + ATP <-> Acetyl phosphate + ADP in the cytosol. Acetate kinase (EC 2.7.2.15), encoded by WP_034872391.1 or WP_034874931.1.
- Acetyl-CoA + Phosphate <-> Acetyl phosphate + Coenzyme A in the cytosol. Phosphotransacetylase (EC 2.3.1.8), encoded by WP_034874933.1.
- Acetate + ATP + Coenzyme A -> Acetyl-CoA + AMP + Diphosphate in the cytosol. Acetyl-CoA synthetase (EC 6.2.1.1), encoded by WP_034873052.1 or WP_034874636.1 or WP_034877822.1.
- Acetaldehyde + Coenzyme A + Nicotinamide adenine dinucleotide <-> Acetyl-CoA + H+ + Nicotinamide adenine dinucleotide - reduced in the cytosol. Acetaldehyde dehydrogenase (acetylating) (EC 1.2.1.10), encoded by WP_034874551.1 or WP_034877459.1.
- Acetyl-CoA + 2 H+ + 2 Nicotinamide adenine dinucleotide - reduced -> Coenzyme A + Ethanol + 2 Nicotinamide adenine dinucleotide in the cytosol. Acetaldehyde dehydrogenase, encoded by WP_034877459.1.
- Ethanol + Nicotinamide adenine dinucleotide <-> Acetaldehyde + H+ + Nicotinamide adenine dinucleotide - reduced in the cytosol. Alcohol dehydrogenase (ethanol) (EC 1.1.1.71), encoded by WP_034875552.1 or WP_034877459.1 or WP_034879218.1 or WP_034879221.1 or WP_034879439.1.
- Acetaldehyde + H+ + Nicotinamide adenine dinucleotide - reduced -> Ethanol + Nicotinamide adenine dinucleotide in the cytosol. Alcohol dehydrogenase  reverse rxn  acetaldehyde   ethanol (EC 1.1.1.71), encoded by WP_034875552.1 or WP_034877459.1 or WP_034879221.1.
- Acetol + H+ + Nicotinamide adenine dinucleotide phosphate - reduced -> (S)-Propane-1,2-diol + Nicotinamide adenine dinucleotide phosphate in the cytosol. Aldose reductase (acetol), no gene assigned.
- Reduced glutathione + D-Lactaldehyde + Nicotinamide adenine dinucleotide <-> H+ + (R)-S-Lactoylglutathione + Nicotinamide adenine dinucleotide - reduced in the cytosol. D-Lactaldehyde NAD+ oxidoreductase (glutathione-formylating), encoded by WP_034879218.1.
- H+ + Oxaloacetate -> CO2 + Pyruvate in the cytosol. Oxaloacetate decarboxylase (EC 4.1.1.3), encoded by WP_051790731.1.
- Coenzyme A + Pyruvate -> Acetyl-CoA + Formate in the cytosol. Pyruvate formate lyase (EC 2.3.1.54), encoded by WP_034874618.1 or WP_061509586.1 or (WP_034874618.1 and WP_034877087.1) or (WP_034877087.1 and WP_061509586.1) or (WP_034874618.1 and WP_034877087.1 and WP_061509586.1).
- Coenzyme A + H+ + Pyruvate + Flavodoxin (oxidized) - obsolete -> Acetyl-CoA + CO2 + Flavodoxin (reduced) - obsolete in the cytosol. Pyruvate flavodoxin oxidoreductase (EC 1.2.7.-, 1.2.7.1), encoded by (WP_034872289.1 and WP_034874558.1) or (WP_034874558.1 and WP_051789242.1).

Subsystem: Pyruvate metabolism